# Redox homeostasis > ascorbate-based redox regulation > ascorbate metabolism > L-gulose and D-gluconorate biosynthesis pathways > L-gulono-1,4-lactone oxidase (GULLO)

Organism: Glycine max
Source: MapMan bin assignment (PLAZA 5.0)

Genes assigned to this bin (8):
LOC100787286, LOC100806810, LOC100799814, LOC100801515, LOC100778616, LOC100789425, LOC100790483, LOC100791439

Identifier: 10.5.6.2.1
Parent bin: Redox homeostasis > ascorbate-based redox regulation > ascorbate metabolism > L-gulose and D-gluconorate biosynthesis pathways
